A KEGG organism pathway
Organism: Mycoplasma crocodyli (Prokaryotes > Bacteria > Mycoplasmatota > Mycoplasma)
Derived from the reference map by orthology, which does not show that the pathway is active here.

Reactions:
- Propanoyl phosphate <=> Propanoyl-CoA. Propanoyl-CoA + Orthophosphate <=> Propanoyl phosphate + CoA (R00921, EC 2.3.1.8). Catalysed by phosphate acetyltransferase: pta (MCRO_0529).
- Enzyme N6-(dihydrolipoyl)lysine => Enzyme N6-(lipoyl)lysine. Enzyme N6-(dihydrolipoyl)lysine + NAD+ <=> Enzyme N6-(lipoyl)lysine + NADH + H+ (R07618, EC 1.8.1.4). Catalysed by dihydrolipoyl dehydrogenase: lpdA (MCRO_0413).
- Propanoate <=> Propanoyl phosphate. ATP + Propanoate <=> ADP + Propanoyl phosphate (R01353, EC 2.7.2.1). Catalysed by acetate kinase: ackA (MCRO_0528).
- Propane-1,2-diol <=> (S)-Lactaldehyde. Propane-1,2-diol + NAD+ <=> (S)-Lactaldehyde + NADH + H+ (R02257, EC 1.1.1.77). Catalysed by lactaldehyde reductase: fucO (MCRO_0019).

This pathway is Propanoate metabolism - Mycoplasma crocodyli.
KEGG pathway mcd00640
Class: Metabolism > Carbohydrate metabolism
